Bacterial cellulose biosynthesis in Pseudomonas syringae pv. syringae B728a

Class: Glycan metabolism. Proteins placed by automatic annotation (unreviewed entries).

Other members. Genes: Psyr_1031 (Q4ZXN5)
